Glyoxylate and dicarboxylate metabolism in Viridibacillus arvi DSM 16317
Subsystem of EMBL GEMs Viridibacillus arvi DSM 16317, a genome-scale metabolic model of Viridibacillus arvi DSM 16317. It holds 3 reactions and 5 genes.
The model file names no subsystems; reactions are grouped by the subsystem or pathway that their identifiers have in BiGG, VMH, KEGG or MetaCyc, so a group may be only a fragment of its pathway.

1. Glyoxylate oxidase (GLXO1)
   Glyoxylate + H2O + NAD+ -> 2 H+ + NADH + Oxalate  (cytosol)
   Genes: AMD00_RS00095 or adh or AMD00_RS20900

2. Glycine oxidase (GLYO1), EC 1.4.3.19, 1.4.3.3
   Glycine + H2O + O2 -> Glyoxylate + Hydrogen peroxide + Ammonium  (cytosol)
   Genes: AMD00_RS20920

3. Serine-glyoxilate aminotransferase (SPT_syn), EC 2.6.1.45
   Glyoxylate + L-Serine <-> Glycine + Hydroxypyruvate  (cytosol)
   Genes: AMD00_RS19835